Pyruvate oxidation in Kosakonia sacchari SP1

Genome GCF_000300455.3 (Gammaproteobacteria); 8 of 10 orthologous groups present.

- AceF, Pyruvate/2-oxoglutarate dehydrogenase complex, dihydrolipoamide acyltransferase (E2) component (COG0508; EC 2.3.1.12): C813_RS39070 (WP_017455942.1, 406 aa), C813_RS41970 (WP_017457952.1, 634 aa)
  N(6)-[(R)-dihydrolipoyl]-L-lysyl-[protein] + acetyl-CoA = N(6)-[(R)-S(8)-acetyldihydrolipoyl]-L-lysyl-[protein] + CoA
- PorA, Pyruvate:ferredoxin oxidoreductase or related 2-oxoacid:ferredoxin oxidoreductase, alpha subunit (COG0674; EC 1.2.7.1): C813_RS33950 (WP_017457233.1, 1174 aa), C813_RS34950 (WP_017456752.1, 1170 aa)
  2 oxidized [2Fe-2S]-[ferredoxin] + pyruvate + CoA = 2 reduced [2Fe-2S]-[ferredoxin] + acetyl-CoA + CO2 + H(+)
- PorB, Pyruvate:ferredoxin oxidoreductase or related 2-oxoacid:ferredoxin oxidoreductase, beta subunit (COG1013; EC 1.2.7.1): C813_RS33950 (WP_017457233.1, 1174 aa), C813_RS34950 (WP_017456752.1, 1170 aa)
  2 oxidized [2Fe-2S]-[ferredoxin] + pyruvate + CoA = 2 reduced [2Fe-2S]-[ferredoxin] + acetyl-CoA + CO2 + H(+)
- PorG, Pyruvate:ferredoxin oxidoreductase or related 2-oxoacid:ferredoxin oxidoreductase, gamma subunit (COG1014; EC 1.2.7.1): C813_RS33950 (WP_017457233.1, 1174 aa), C813_RS34950 (WP_017456752.1, 1170 aa)
  2 oxidized [2Fe-2S]-[ferredoxin] + pyruvate + CoA = 2 reduced [2Fe-2S]-[ferredoxin] + acetyl-CoA + CO2 + H(+)
- PorD, Pyruvate:ferredoxin oxidoreductase or related 2-oxoacid:ferredoxin oxidoreductase, delta subunit (COG1144; EC 1.2.7.1): C813_RS34950 (WP_017456752.1, 1170 aa)
  2 oxidized [2Fe-2S]-[ferredoxin] + pyruvate + CoA = 2 reduced [2Fe-2S]-[ferredoxin] + acetyl-CoA + CO2 + H(+)
- PflD, Pyruvate-formate lyase (COG1882; EC 2.3.1.54): C813_RS37855 (WP_017456181.1, 760 aa), C813_RS38525 (WP_017456045.1, 810 aa)
  formate + acetyl-CoA = pyruvate + CoA
- AceE, Pyruvate dehydrogenase complex, dehydrogenase (E1) component (COG2609; EC 1.2.4.1): C813_RS41975 (WP_017457951.1, 887 aa)
  N(6)-[(R)-lipoyl]-L-lysyl-[protein] + pyruvate + H(+) = N(6)-[(R)-S(8)-acetyldihydrolipoyl]-L-lysyl-[protein] + CO2
- PDC1, TPP-dependent 2-oxoacid decarboxylase, includes indolepyruvate decarboxylase (COG3961; EC 4.1.1.1): C813_RS29975 (WP_017458669.1, 552 aa)
  a 2-oxocarboxylate + H(+) = an aldehyde + CO2
Not found in this genome: AcoB (COG0022), AcoA (COG1071)
